# Basal transcription factors - Methanimicrococcus stummii
KEGG pathway mees03022
Organism: Methanimicrococcus stummii (Prokaryotes > Archaea > Methanobacteriota > Methanimicrococcus)
The steps and any description are KEGG's general ones. This genome's genes are matched to them by orthology.
Class: Genetic Information Processing > Transcription

[Genes]
MmiEs2_08680: hypothetical protein [K03124]
MmiEs2_01460: hypothetical protein [K03120]
MmiEs2_08450: hypothetical protein [K03136]
dinG (MmiEs2_14300): 3'-5' exonuclease DinG [K10844; EC 5.6.2.3]
